Target: ZNF76
Organism: Homo sapiens
Evidence: text mining, prediction, high-throughput screens or automatic expansion of pathway diagrams; not curated as such by hand
Identifier: P36508
Protein name: Zinc finger protein 76

Text-mined or predicted regulation:
1. Transcription factors without a cited paper, each regulates transcription of ZNF76: ATF3 [ENCODE-proximal]; CTCF, E2F4, ESR1, ETS1, FOXP1, GATA3, HNF4A, MITF, STAT1, TFAP2C, ZNF263 [PAZAR, DoRothEA confidence D]; FOS [ENCODE-proximal, PAZAR, DoRothEA confidence D]; LEF1, ZFX, ZKSCAN1 [ReMap, DoRothEA confidence D]